Organism: Arcobacter nitrofigilis DSM 7299, genome GCF_000092245.1 (Campylobacterota); 1 of 17 orthologous groups of one pathway present.

- Ycf37, Photosystem I assembly protein Ycf37, contains TPR repeats (COG5714): ARNIT_RS10335 (WP_013135875.1, 483 aa)
Not found in this genome: PsaA (COG5701), PsaB (COG5702), PsaC (COG5703), PsaD (COG5704), PsaE (COG5705), PsaF (COG5706), PsaI (COG5707), PsaJ (COG5708), PsaK (COG5709), PsaL (COG5710), PsaM (COG5711), Ycf4 (COG5712), Ycf3 (COG5713), Ycf33 (COG5715), LHCA5 (COG5743), PsaX (COG5745)

Pathway or system: Photosystem I.
